Organism: Streptococcus thermophilus CBC-S77
Source: Streptococcus_thermophilus_CBC_S77_PGDB PathoLogic 1.0 (computationally predicted pathway/genome database)

Reactions in order:
1. 1-(β-D ribofuranosyl)nicotinamide + ATP => H+ + β-nicotinamide D-ribonucleotide + ADP (EC 2.7.1.22)
   no enzyme is linked to this step in the database
2. H+ + β-nicotinamide D-ribonucleotide + ATP => NAD+ + diphosphate (EC 2.7.7.1)
   enzyme: Bifunctional NMN adenylyltransferase/Nudix hydrolase, encoded by NDNNOAAD_00522

Genes (1): NDNNOAAD_00522

The pathway described above is: NAD salvage pathway IV (from nicotinamide riboside)

Identifier: PWY3O-4106
Synonyms: nicotinamide riboside salvage pathway; nicotinamide adenine dinucleotide salvage
Pathway class: NAD Biosynthesis
Evidence: computational
